# RNA biosynthesis > RNA polymerase II-dependent transcription > transcription co-activation > SAGA complex > HAT histone acetyltransferase module > component SGF29

Organism: Gossypium hirsutum
Source: MapMan bin assignment (PLAZA 5.0)

Genes assigned to this bin (7):
Gohir.A11G065900, Gohir.D07G231366, Gohir.D11G070100, Gohir.D04G058700, Gohir.D07G231300, Gohir.A05G354400, Gohir.A07G224000

Identifier: 15.3.4.3.1.4
Parent bin: RNA biosynthesis > RNA polymerase II-dependent transcription > transcription co-activation > SAGA complex > HAT histone acetyltransferase module
